Galactose metabolism - Salinispora arenicola
KEGG pathway saq00052
Organism: Salinispora arenicola (Prokaryotes > Bacteria > Actinomycetota > Salinispora)
Genes are placed on KEGG's reference pathway by orthology. The organism may not use every step.
Class: Metabolism > Carbohydrate metabolism

[Galactose degradation, Leloir pathway, galactose => alpha-D-glucose-1P (module M00632, partly present)]
Step 1: D-Galactose <=> alpha-D-Galactose (R10619, EC 5.1.3.3). Catalysed by aldose 1-epimerase: Sare_0514.
Step 2: alpha-D-Galactose => alpha-D-Galactose 1-phosphate. Reaction R01092. No gene is listed for this step.
Step 3: alpha-D-Galactose 1-phosphate + UDP-glucose <=> UDP-alpha-D-galactose + D-Glucose 1-phosphate. Reaction R00955. No gene is listed for this step.
Step 4: UDP-alpha-D-galactose <=> UDP-glucose. UDP-glucose <=> UDP-alpha-D-galactose (R00291, EC 5.1.3.2). Catalysed by UDP-glucose 4-epimerase: Sare_0415, Sare_0739.

[Further reactions]
  D-Tagatose 6-phosphate <=> D-Tagatose 1,6-bisphosphate. D-Tagatose 6-phosphate + ATP <=> D-Tagatose 1,6-bisphosphate + ADP (R03236, EC 2.7.1.11). Catalysed by ATP-dependent phosphofructokinase / diphosphate-dependent phosphofructokinase: Sare_3497.
  alpha-D-Glucose <=> alpha-D-Glucose 6-phosphate. ATP + alpha-D-Glucose <=> ADP + alpha-D-Glucose 6-phosphate (R01786, EC 2.7.1.2). Catalysed by glucokinase: Sare_0287, Sare_3506, Sare_4775.
  Sucrose => D-Glucose + D-Fructose. Sucrose + H2O <=> D-Fructose + D-Glucose (R00801, EC 3.2.1.20). Catalysed by alpha-glucosidase: Sare_0745.
  D-Glucose 1-phosphate <=> UDP-glucose. UTP + D-Glucose 1-phosphate <=> Diphosphate + UDP-glucose (R00289, EC 2.7.7.9). Catalysed by UTP--glucose-1-phosphate uridylyltransferase: Sare_0692.
  D-Glucose 1-phosphate <=> alpha-D-Glucose 6-phosphate (R00959, EC 5.4.2.2). Catalysed by phosphoglucomutase: Sare_1699.

[Compounds on the reference map, across all species]
UDP-glucose; D-Glucose; UDP-alpha-D-galactose; D-Fructose 6-phosphate; Sucrose; D-Fructose; D-Glucose 1-phosphate; Glycerone phosphate; Glycerol; D-Glyceraldehyde 3-phosphate; D-Galactose; myo-Inositol; D-Mannose; Lactose; alpha-D-Glucose; alpha-D-Galactose 1-phosphate; Raffinose; D-Glyceraldehyde; alpha-D-Glucose 6-phosphate; D-Sorbitol; D-Tagatose; D-Galactonate; alpha-D-Galactose; D-Tagatose 6-phosphate; D-Galactose 6-phosphate; N-Acetyl-D-galactosamine; 2-Dehydro-3-deoxy-D-galactonate; alpha-D-Galactosyl-(1->3)-1D-myo-inositol; 2-Dehydro-3-deoxy-6-phospho-D-galactonate; Stachyose; Galactitol; D-Galactosamine; D-Galactono-1,5-lactone; D-Galactono-1,4-lactone; UDP-alpha-D-galactofuranose; D-Tagatose 1,6-bisphosphate; Lactose 6'-phosphate; Melibiitol; Epimelibiose; 3-beta-D-Galactosyl-sn-glycerol; Melibiose; D-Gal alpha 1->6D-Gal alpha 1->6D-Glucose; Galactan; Galactitol 1-phosphate; N-Acetyl-D-galactosamine 6-phosphate; D-Galactosamine 6-phosphate

[Related pathways]
  Glycolysis / Gluconeogenesis; Pentose phosphate pathway; Pentose and glucuronate interconversions; Fructose and mannose metabolism; Amino sugar and nucleotide sugar metabolism
